# Sulfur metabolism - Corynebacterium lactis
KEGG pathway clw00920
Organism: Corynebacterium lactis (Prokaryotes > Bacteria > Actinomycetota > Corynebacterium)
The steps and any description are KEGG's general ones. This genome's genes are matched to them by orthology.
Class: Metabolism > Energy metabolism

Cysteine biosynthesis, serine => cysteine (module M00021, complete in this genome)
Step 1: L-Serine => O-Acetyl-L-serine. L-Serine + Acetyl-CoA <=> O-Acetyl-L-serine + CoA (R00586, EC 2.3.1.30). Catalysed by serine O-acetyltransferase: CLAC_10155.
Step 2: O-Acetyl-L-serine + Hydrogen sulfide => L-Cysteine. O-Acetyl-L-serine + Hydrogen sulfide <=> L-Cysteine + Acetate (R00897, EC 2.5.1.47). Catalysed by cysteine synthase: CLAC_10150.

Assimilatory sulfate reduction, sulfate => H2S (module M00176, partly present)
Step 1: Sulfate <=> Adenylyl sulfate. ATP + Sulfate <=> Diphosphate + Adenylyl sulfate (R00529, EC 2.7.7.4). Catalysed by sulfate adenylyltransferase subunit 1: CLAC_11080; sulfate adenylyltransferase subunit 2: CLAC_11085.
Step 2: Adenylyl sulfate => 3'-Phosphoadenylyl sulfate. Reaction R00509. No gene is listed for this step.
Step 3: 3'-Phosphoadenylyl sulfate => Sulfite. Thioredoxin + 3'-Phosphoadenylyl sulfate <=> Thioredoxin disulfide + Sulfite + Adenosine 3',5'-bisphosphate (R02021, EC 1.8.4.8). Catalysed by phosphoadenosine phosphosulfate reductase: CLAC_11090.
Step 4: Sulfite <=> Hydrogen sulfide. Hydrogen sulfide + 6 Oxidized ferredoxin + 3 H2O <=> Sulfite + 6 Reduced ferredoxin + 6 H+ (R00859, EC 1.8.7.1). Catalysed by sulfite reductase (ferredoxin): CLAC_11095.

Further reactions
- 3'-Phosphoadenylyl sulfate => Adenylyl sulfate. 3'-Phosphoadenylyl sulfate + H2O <=> Adenylyl sulfate + Orthophosphate (R00508, EC 3.1.3.7). Catalysed by 3'(2'), 5'-bisphosphate nucleotidase: CLAC_02550; bifunctional oligoribonuclease and PAP phosphatase NrnA: CLAC_05345.
- O-Succinyl-L-homoserine + Hydrogen sulfide => Succinate + L-Homocysteine. O-Succinyl-L-homoserine + Hydrogen sulfide <=> L-Homocysteine + Succinate (R01288, EC 2.5.1.48). Catalysed by cystathionine gamma-synthase: CLAC_00205.
- Thiosulfate => Sulfite. Thiosulfate + Cyanide ion <=> Sulfite + Thiocyanate (R01931, EC 2.8.1.1). Catalysed by thiosulfate/3-mercaptopyruvate sulfurtransferase: CLAC_11190, CLAC_09610.
- L-Homoserine => O-Succinyl-L-homoserine. Succinyl-CoA + L-Homoserine <=> CoA + O-Succinyl-L-homoserine (R01777, EC 2.3.1.46). Catalysed by homoserine O-acetyltransferase/O-succinyltransferase: CLAC_02430.
- Alkanesulfonate => Sulfite. Alkanesulfonate + Reduced FMN + Oxygen <=> Aldehyde + FMN + Sulfite + H2O (R07210, EC 1.14.14.5). Catalysed by FMN reductase: CLAC_11465.
- Methanesulfonic acid => Sulfite. Methanesulfonic acid + Reduced FMN + Oxygen <=> FMN + Sulfite + H2O + Formaldehyde (R10206, EC 1.14.14.34, 1.14.14.5). Catalysed by FMN reductase: CLAC_11465.

Modules complete in this genome
- Cysteine biosynthesis, serine => cysteine (M00021)
